Carbohydrate metabolism > starch metabolism > granule initiation > initiation factor (MFP1)
Oryza brachyantha, MapMan bin assignment (PLAZA 5.0)

Identifier: 3.2.1.4
Parent bin: Carbohydrate metabolism > starch metabolism > granule initiation

Genes assigned to this bin (2):
- LOC102712682 (MAR-binding filament-like protein 1)
- OB05G15020
